Organism: Rattus norvegicus (translated from human by orthology)
Evidence: text mining, prediction, high-throughput screens or automatic expansion of pathway diagrams; not curated as such by hand

Text-mined or predicted regulation:
Transcription factors without a cited paper, each regulates transcription of [this gene product]: A0A0G2K7Q3, Atf3, F7EYG9, Maf [ReMap, DoRothEA confidence D]; A0A8I5ZMQ8 [ARACNe-GTEx, PAZAR, DoRothEA confidence D]; E2f2 [RegNetwork, TRED, DoRothEA confidence D]; E2f4, Egr1, Ets1, Foxa1, Gata3, Mitf, Tal1, Tfap2c [PAZAR, DoRothEA confidence D]; Hnf4a [PAZAR, ReMap, DoRothEA confidence B]

Target: N4bp1
Identifier: D3ZT79